A KEGG organism pathway
Organism: Actinotignum timonense (Prokaryotes > Bacteria > Actinomycetota > Actinotignum)
Projected from a reference pathway through KEGG orthologs, so not all of it need apply to this organism.

Reactions
- L-Selenocysteine => L-Alanine + Hydrogen selenide. L-Selenocysteine + Reduced acceptor <=> Hydrogen selenide + L-Alanine + Acceptor (R03599, EC 4.4.1.16). Catalysed by cysteine desulfurase / selenocysteine lyase: CYJ17_0007250.
- L-Selenocystathionine => Selenohomocysteine. L-Selenocystathionine + H2O <=> Selenohomocysteine + Ammonia + Pyruvate (R04941, EC 4.4.1.13). Catalysed by cysteine-S-conjugate beta-lyase: CYJ17_0000500.
- Selenohomocysteine => L-Selenomethionine. Selenohomocysteine + 5-Methyltetrahydropteroyltri-L-glutamate <=> L-Selenomethionine + Tetrahydropteroyltri-L-glutamate (R09365, EC 2.1.1.14). Catalysed by 5-methyltetrahydropteroyltriglutamate--homocysteine methyltransferase: CYJ17_0009580.
- L-Selenomethionine => Selenomethionyl-tRNA(Met). ATP + L-Selenomethionine + tRNA(Met) <=> AMP + Diphosphate + Selenomethionyl-tRNA(Met) (R04773, EC 6.1.1.10). Catalysed by methionyl-tRNA synthetase: metG (CYJ17_0009535).
- Selenite => Hydrogen selenide. Hydrogen selenide + 3 NADP+ + 3 H2O <=> Selenite + 3 NADPH + 5 H+ (R03596, EC 1.8.1.9). Catalysed by thioredoxin reductase (NADPH): trxB (CYJ17_0002180).
- Methylselenic acid => Methaneselenol. 2 NADPH + 2 H+ + Methylselenic acid <=> 2 NADP+ + 2 H2O + Methaneselenol (R09372, EC 1.8.1.9). Catalysed by thioredoxin reductase (NADPH): trxB.

Name of this pathway: Selenocompound metabolism - Actinotignum timonense
KEGG pathway atim00450
Class: Metabolism > Metabolism of other amino acids
